A KEGG organism pathway
Organism: Skermanella cutis (Prokaryotes > Bacteria > Alphaproteobacteria > Skermanella)
Projected from a reference pathway through KEGG orthologs, so not all of it need apply to this organism.

Reactions
1D-myo-Inositol 3-phosphate => myo-Inositol. 1D-myo-Inositol 3-phosphate + H2O <=> myo-Inositol + Orthophosphate (R01187, EC 3.1.3.25). Catalysed by myo-inositol-1(or 4)-monophosphatase: IGS68_04830, IGS68_07255.
Inositol 1-phosphate => myo-Inositol. Inositol 1-phosphate + H2O <=> myo-Inositol + Orthophosphate (R01185, EC 3.1.3.25). Catalysed by myo-inositol-1(or 4)-monophosphatase: IGS68_04830, IGS68_07255.
myo-Inositol <=> 2,4,6/3,5-Pentahydroxycyclohexanone. myo-Inositol + NAD+ <=> 2,4,6/3,5-Pentahydroxycyclohexanone + NADH + H+ (R01183, EC 1.1.1.18). Catalysed by myo-inositol 2-dehydrogenase / D-chiro-inositol 1-dehydrogenase: iolG (IGS68_10735).
2,4,6/3,5-Pentahydroxycyclohexanone <=> 3D-3,5/4-Trihydroxycyclohexane-1,2-dione. 2,4,6/3,5-Pentahydroxycyclohexanone <=> 3D-3,5/4-Trihydroxycyclohexane-1,2-dione + H2O (R02782, EC 4.2.1.44). Catalysed by inosose dehydratase: iolE (IGS68_10725).
3D-3,5/4-Trihydroxycyclohexane-1,2-dione => 5-Deoxy-D-glucuronate. 3D-3,5/4-Trihydroxycyclohexane-1,2-dione + H2O <=> 5-Deoxy-D-glucuronate (R08603, EC 3.7.1.22). Catalysed by 3D-(3,5/4)-trihydroxycyclohexane-1,2-dione acylhydrolase (decyclizing): iolD (IGS68_10730).
3-Oxopropanoate => Acetyl-CoA. 3-Oxopropanoate + CoA + NAD+ <=> Acetyl-CoA + CO2 + NADH + H+ (R00705, EC 1.2.1.18, 1.2.1.27). Catalysed by malonate-semialdehyde dehydrogenase (acetylating) / methylmalonate-semialdehyde dehydrogenase: IGS68_22355.
3-Oxopropanoate => Acetyl-CoA. 3-Oxopropanoate + CoA + NADP+ <=> Acetyl-CoA + CO2 + NADPH + H+ (R00706, EC 1.2.1.18). Catalysed by malonate-semialdehyde dehydrogenase (acetylating) / methylmalonate-semialdehyde dehydrogenase: IGS68_22355.
Glycerone phosphate => D-Glyceraldehyde 3-phosphate. D-Glyceraldehyde 3-phosphate <=> Glycerone phosphate (R01015, EC 5.3.1.1). Catalysed by triosephosphate isomerase (TIM): IGS68_12460.
myo-Inositol 4-phosphate => myo-Inositol. myo-Inositol 4-phosphate + H2O <=> myo-Inositol + Orthophosphate (R01186, EC 3.1.3.25). Catalysed by myo-inositol-1(or 4)-monophosphatase: IGS68_04830, IGS68_07255.
D-Glucose 6-phosphate <=> 1D-myo-Inositol 3-phosphate (R07324, EC 5.5.1.4). Catalysed by myo-inositol-1-phosphate synthase: IGS68_04540, IGS68_09810.
1D-chiro-Inositol <=> 1-Keto-D-chiro-inositol. 1D-chiro-Inositol + NAD+ <=> 1-Keto-D-chiro-inositol + NADH + H+ (R09951, EC 1.1.1.369). Catalysed by myo-inositol 2-dehydrogenase / D-chiro-inositol 1-dehydrogenase: iolG.

The pathway described above: Inositol phosphate metabolism - Skermanella cutis
KEGG pathway skt00562
Class: Metabolism > Carbohydrate metabolism
